EMBL GEMs Mycoplasma auris 15026: Transport
Organism: Mycoplasma auris 15026
44 reactions and 4 genes.
The model file names no subsystems; reactions are grouped by the subsystem or pathway that their identifiers have in BiGG, VMH, KEGG or MetaCyc, so a group may be only a fragment of its pathway.

1. 3  AMP transport inout via proton symport
   3'-AMP [extracellular space] + H+ [extracellular space] <-> H+ [cytosol] + 3'-AMP [cytosol]

2. 3  CMP transport in via proton symport
   3'-cmp [extracellular space] + H+ [extracellular space] <-> H+ [cytosol] + 3'-cmp [cytosol]

3. Guanosine 3  phsophate transport inout via proton symport
   3'-GMP [extracellular space] + H+ [extracellular space] <-> H+ [cytosol] + 3'-GMP [cytosol]

4. 3  UMP transport in via proton symport
   3'-UMP [extracellular space] + H+ [extracellular space] <-> H+ [cytosol] + 3'-UMP [cytosol]

5. 4-hydroxy-L-threonine transport
   4-Hydroxy-L-threonine [extracellular space] <-> 4-Hydroxy-L-threonine [periplasm]

6. Calcium efflux  via ABC system, EC 3.6.3, 3.6.3.8
   ATP [cytosol] + Calcium [cytosol] + H2O [cytosol] -> ADP [cytosol] + H+ [cytosol] + Phosphate [cytosol] + Calcium [extracellular space]
   Genes: WP_004424097.1

7. Chloride transport via proton antiport (2:1) (periplasm)
   H+ [cytosol] + 2 Chloride [extracellular space] <-> 2 Chloride [cytosol] + H+ [extracellular space]

8. COAt
   CoA [extracellular space] <-> CoA [cytosol]

9. Copper transport via ABC system, EC 3.6.3.4
   ATP [cytosol] + H2O [cytosol] + Cu2+ [extracellular space] -> ADP [cytosol] + Cu2+ [cytosol] + H+ [cytosol] + Phosphate [cytosol]

10. Cys Gly transport in via symport
   Cys-Gly [extracellular space] + H+ [extracellular space] -> Cys-Gly [cytosol] + H+ [cytosol]

11. D-alanine transport via proton symport
   D-Alanine [extracellular space] + H+ [extracellular space] <-> D-Alanine [cytosol] + H+ [cytosol]

12. Dodecanoate transport via proton symport
   Dodecanoate (n-C12:0) [periplasm] + H+ [periplasm] -> Dodecanoate (n-C12:0) [cytosol] + H+ [cytosol]

13. Dihydroxyacetone transport via facilitated diffusion
   Dihydroxyacetone [extracellular space] <-> Dihydroxyacetone [cytosol]

14. DTMP transport inout via proton symport
   DTMP [extracellular space] + H+ [extracellular space] <-> DTMP [cytosol] + H+ [cytosol]

15. Ferric iron uptake, plasma membrane
   Fe3+ [extracellular space] -> Fe3+ [cytosol]

16. Folate transport via proton simport
   H+ [extracellular space] + Folate [extracellular space] <-> H+ [cytosol] + Folate [cytosol]

17. Glucose 1 phosphate transport via phosphate antiport
   2 Phosphate [cytosol] + D-Glucose 1-phosphate [extracellular space] -> D-Glucose 1-phosphate [cytosol] + 2 Phosphate [extracellular space]

18. Na+/glutamate symport
   L-Glutamate [extracellular space] + Sodium [extracellular space] -> L-Glutamate [cytosol] + Sodium [cytosol]

19. Hexadecanoate transport via proton symport
   H+ [periplasm] + Hexadecanoate (n-C16:0) [periplasm] -> H+ [cytosol] + Hexadecanoate (n-C16:0) [cytosol]

20. L isoleucine reversible transport via proton symport
   H+ [extracellular space] + L-Isoleucine [extracellular space] <-> H+ [cytosol] + L-Isoleucine [cytosol]

21. Inositol transport in via proton symport
   H+ [extracellular space] + Myo-Inositol [extracellular space] <-> H+ [cytosol] + Myo-Inositol [cytosol]

22. L leucine reversible transport via proton symport
   H+ [extracellular space] + L-Leucine [extracellular space] <-> H+ [cytosol] + L-Leucine [cytosol]

23. MALTHPabc
   ATP [cytosol] + H2O [cytosol] + Maltoheptaose [extracellular space] -> ADP [cytosol] + H+ [cytosol] + Maltoheptaose [cytosol] + Phosphate [cytosol]

24. L methionine R oxide transport via ABC system
   ATP [cytosol] + H2O [cytosol] + L methionine R oxide [extracellular space] -> ADP [cytosol] + H+ [cytosol] + Phosphate [cytosol] + L methionine R oxide [cytosol]

25. Manganese transport in via proton symport
   H+ [extracellular space] + Mn2+ [extracellular space] -> H+ [cytosol] + Mn2+ [cytosol]

26. Sodium proton antiporter (H:NA is 2)
   Sodium [cytosol] + 2 H+ [extracellular space] -> 2 H+ [cytosol] + Sodium [extracellular space]

27. Octadecanoate transport via proton symport
   H+ [periplasm] + Octadecanoate (n-C18:0) [periplasm] -> H+ [cytosol] + Octadecanoate (n-C18:0) [cytosol]

28. Octadecenoate transport via proton symport
   H+ [periplasm] + Octadecenoate (n-C18:1) [periplasm] -> H+ [cytosol] + Octadecenoate (n-C18:1) [cytosol]

29. Phosphoenolpyruvate transport in via proton symport
   H+ [extracellular space] + Phosphoenolpyruvate [extracellular space] <-> H+ [cytosol] + Phosphoenolpyruvate [cytosol]

30. D-fructose transport via PEP:Pyr PTS
   Phosphoenolpyruvate [cytosol] + D-Fructose [extracellular space] -> D-Fructose 1-phosphate [cytosol] + Pyruvate [cytosol]

31. L phenylalanine reversible transport via proton symport
   H+ [extracellular space] + L-Phenylalanine [extracellular space] <-> H+ [cytosol] + L-Phenylalanine [cytosol]

32. D O Phosphoserine transport inout via proton symport
   H+ [extracellular space] + D-O-Phosphoserine [extracellular space] <-> H+ [cytosol] + D-O-Phosphoserine [cytosol]

33. Riboflavin transport in via proton symport
   H+ [extracellular space] + Riboflavin [extracellular space] -> H+ [cytosol] + Riboflavin [cytosol]

34. Nicotinamide riboside transport into periplasm
   N Ribosylnicotinamide C11H15N2O5 [extracellular space] -> N Ribosylnicotinamide C11H15N2O5 [periplasm]

35. Nicotinamide riboside transport
   N Ribosylnicotinamide C11H15N2O5 [periplasm] -> N Ribosylnicotinamide C11H15N2O5 [cytosol]

36. Sulfate transport in via proton symport
   H+ [extracellular space] + Sulfate [extracellular space] -> H+ [cytosol] + Sulfate [cytosol]

37. Thymine transport inout via proton symport
   H+ [extracellular space] + Thymine [extracellular space] <-> H+ [cytosol] + Thymine [cytosol]

38. L threonine reversible transport via proton symport
   H+ [extracellular space] + L-Threonine [extracellular space] <-> H+ [cytosol] + L-Threonine [cytosol]

39. Tetradecanoate transport via proton symport
   H+ [periplasm] + Tetradecanoate (n-C14:0) [periplasm] -> H+ [cytosol] + Tetradecanoate (n-C14:0) [cytosol]

40. L valine reversible transport via proton symport
   H+ [extracellular space] + L-Valine [extracellular space] <-> H+ [cytosol] + L-Valine [cytosol]

41. D-xylose transport in via proton symport
   H+ [extracellular space] + D-Xylose [extracellular space] -> H+ [cytosol] + D-Xylose [cytosol]

42. Zinc transport via ABC system, EC 3.6.3.5
   ATP [cytosol] + H2O [cytosol] + Zinc [extracellular space] -> ADP [cytosol] + H+ [cytosol] + Phosphate [cytosol] + Zinc [cytosol]

43. Cobalt transport via ABC system
   ATP [cytosol] + H2O [cytosol] + Co2+ [extracellular space] -> ADP [cytosol] + Co2+ [cytosol] + H+ [cytosol] + Phosphate [cytosol]
   Genes: WP_004424844.1 and WP_004424850.1 and WP_040543981.1

44. Cobalt (Co+2) transport via diffusion (extracellular to cytoplasm)
   Co2+ [cytosol] <-> Co2+ [extracellular space]